Pathway: Inositol phosphate metabolism - Pseudomonas cucumis
KEGG pathway pcuc00562
Organism: Pseudomonas cucumis (Prokaryotes > Bacteria > other Gammaproteobacteria > Pseudomonas)
Derived from the reference map by orthology, which does not show that the pathway is active here.
Only part of this genome's gene assignments is listed here.
Class: Metabolism > Carbohydrate metabolism

Reactions
* 1D-myo-Inositol 3-phosphate => myo-Inositol. 1D-myo-Inositol 3-phosphate + H2O <=> myo-Inositol + Orthophosphate (R01187, EC 3.1.3.25). Catalysed by myo-inositol-1(or 4)-monophosphatase: suhB (PSH97_22675).
* Inositol 1-phosphate => myo-Inositol. Inositol 1-phosphate + H2O <=> myo-Inositol + Orthophosphate (R01185, EC 3.1.3.25). Catalysed by myo-inositol-1(or 4)-monophosphatase: suhB.
* myo-Inositol <=> 2,4,6/3,5-Pentahydroxycyclohexanone. myo-Inositol + NAD+ <=> 2,4,6/3,5-Pentahydroxycyclohexanone + NADH + H+ (R01183, EC 1.1.1.18). Catalysed by myo-inositol 2-dehydrogenase / D-chiro-inositol 1-dehydrogenase: PSH97_11910, PSH97_17285.
* 2,4,6/3,5-Pentahydroxycyclohexanone <=> 3D-3,5/4-Trihydroxycyclohexane-1,2-dione. 2,4,6/3,5-Pentahydroxycyclohexanone <=> 3D-3,5/4-Trihydroxycyclohexane-1,2-dione + H2O (R02782, EC 4.2.1.44). Catalysed by inosose dehydratase: iolE (PSH97_17310).
* 3D-3,5/4-Trihydroxycyclohexane-1,2-dione => 5-Deoxy-D-glucuronate. 3D-3,5/4-Trihydroxycyclohexane-1,2-dione + H2O <=> 5-Deoxy-D-glucuronate (R08603, EC 3.7.1.22). Catalysed by 3D-(3,5/4)-trihydroxycyclohexane-1,2-dione acylhydrolase (decyclizing): iolD (PSH97_17290).
* 5-Deoxy-D-glucuronate <=> 2-Deoxy-5-keto-D-gluconic acid (R08503, EC 5.3.1.30). Catalysed by 5-deoxy-glucuronate isomerase: iolB (PSH97_17305).
* 2-Deoxy-5-keto-D-gluconic acid => 2-Deoxy-5-keto-D-gluconic acid 6-phosphate. 2-Deoxy-5-keto-D-gluconic acid + ATP <=> 2-Deoxy-5-keto-D-gluconic acid 6-phosphate + ADP (R05661, EC 2.7.1.92). Catalysed by 5-dehydro-2-deoxygluconokinase: iolC (PSH97_17315).
* 3-Oxopropanoate => Acetyl-CoA. 3-Oxopropanoate + CoA + NAD+ <=> Acetyl-CoA + CO2 + NADH + H+ (R00705, EC 1.2.1.18, 1.2.1.27). Catalysed by malonate-semialdehyde dehydrogenase (acetylating) / methylmalonate-semialdehyde dehydrogenase: PSH97_03285, PSH97_03350, PSH97_17300.
* 3-Oxopropanoate => Acetyl-CoA. 3-Oxopropanoate + CoA + NADP+ <=> Acetyl-CoA + CO2 + NADPH + H+ (R00706, EC 1.2.1.18). Catalysed by malonate-semialdehyde dehydrogenase (acetylating) / methylmalonate-semialdehyde dehydrogenase: PSH97_03285, PSH97_03350, PSH97_17300.
* Glycerone phosphate => D-Glyceraldehyde 3-phosphate. D-Glyceraldehyde 3-phosphate <=> Glycerone phosphate (R01015, EC 5.3.1.1). Catalysed by triosephosphate isomerase (TIM): tpiA (PSH97_03670).
* myo-Inositol 4-phosphate => myo-Inositol. myo-Inositol 4-phosphate + H2O <=> myo-Inositol + Orthophosphate (R01186, EC 3.1.3.25). Catalysed by myo-inositol-1(or 4)-monophosphatase: suhB.
* Phytic acid => D-myo-Inositol 1,2,4,5,6-pentakisphosphate. Phytic acid + H2O <=> D-myo-Inositol 1,2,4,5,6-pentakisphosphate + Orthophosphate (R03371, EC 3.1.3.8). Catalysed by 3-phytase: PSH97_11605.
* 1D-chiro-Inositol <=> 1-Keto-D-chiro-inositol. 1D-chiro-Inositol + NAD+ <=> 1-Keto-D-chiro-inositol + NADH + H+ (R09951, EC 1.1.1.369). Catalysed by myo-inositol 2-dehydrogenase / D-chiro-inositol 1-dehydrogenase: PSH97_11910, PSH97_17285.
* 1-Keto-D-chiro-inositol <=> 2,4,6/3,5-Pentahydroxycyclohexanone (R09952, EC 5.3.99.11). Catalysed by 2-keto-myo-inositol isomerase: PSH97_17295.
